Organism: Fastidiosipila sanguinis CCUG 47711, genome GCF_002998295.1 (Clostridia); 2 of 14 orthologous groups of one pathway present.

- GlnS, Glutamyl-tRNA synthetase (COG0008; EC 6.1.1.17): C5Q98_RS03685 (WP_106012364.1, 489 aa), C5Q98_RS03690 (WP_106012365.1, 568 aa)
- HemN, Coproporphyrinogen III oxidase, SAM-dependent (COG0635; EC 1.3.98.3): C5Q98_RS03670 (WP_158695702.1, 360 aa)
Not found in this genome: HemA (COG0373), HemL (COG0001), HemB (COG0113), HemC (COG0181), HemD (COG1587), HemE (COG0407), HemF (COG0408), FldA (COG0716), HemY (COG1232), HemJ (COG1981), HemH (COG0276), CysG2 (COG1648)

Pathway or system: Heme biosynthesis.
